EMBL GEMs Neokomagataea thailandica NBRC 106555, a genome-scale metabolic model of Neokomagataea thailandica NBRC 106555: subsystems with one or two reactions
The model file names no subsystems; reactions are grouped by the subsystem or pathway that their identifiers have in BiGG, VMH, KEGG or MetaCyc, so a group may be only a fragment of its pathway.

Nucleotide Metabolism
- AMP + Inorganic triphosphate <-> ADP + Diphosphate in the cytosol. Adenylate kinase (Inorganic triphosphate) (EC 2.7.4.3), encoded by WP_068169785.1.
- ATP + Ammonium + UTP -> ADP + CTP + 2 H+ + Phosphate in the cytosol. CTP synthase  NH3 (EC 6.3.4.2), encoded by WP_068168595.1.

Coenzymes and prosthetic groups
- 5-amino-1-(5-phospho-D-ribosyl)imidazole + H2O -> 4-Amino-5-hydroxymethyl-2-methylpyrimidine + Glycolaldehyde + 0.5 O2 + Phosphate in the cytosol. 4 amino 5 hydroxymethyl 2 methylpyrimidine synthetase, encoded by WP_068172330.1.

Purine metabolism (De novo)
- 5-amino-1-(5-phospho-D-ribosyl)imidazole + ATP + CO2 + H2O -> 5-amino-1-(5-phospho-D-ribosyl)imidazole-4-carboxylate + ADP + 2 H+ + Phosphate in the cytosol. Phosphoribosylaminoimidazole carboxylase  ATP dependent, encoded by WP_068172015.1 and WP_084367134.1.

TCA cycle
- Nicotinamide adenine dinucleotide + Dihydrolipoamide -> H+ + Nicotinamide adenine dinucleotide - reduced + Lipoamide in the cytosol. Pyruvate dehydrogenase (dihydrolipoamide dehydrogenase) reversible (EC 1.8.1.4), no gene assigned.
- 2-Oxoglutarate + H+ + Lipoamide <-> CO2 + S Succinyldihydrolipoamide in the cytosol. Oxoglutarate dehydrogenase (lipoamide) (EC 1.2.4.2), encoded by WP_068172821.1.

Stickland Reaction
- 2-Oxoglutarate + D-Alanine <-> D-Glutamate + Pyruvate in the cytosol. D-alanine transaminase (EC 2.6.1.21), encoded by WP_068173317.1.

Glycerolipid metabolism
- D-Glyceraldehyde + H+ + Nicotinamide adenine dinucleotide phosphate - reduced -> Glycerol + Nicotinamide adenine dinucleotide phosphate in the cytosol. Alcohol dehydrogenase  glycerol  NADP (EC 1.1.1.72), encoded by WP_068170097.1 or WP_068171487.1.
- D-Glyceraldehyde + H2O + Nicotinamide adenine dinucleotide -> (R)-Glycerate + 2 H+ + Nicotinamide adenine dinucleotide - reduced in the cytosol. D-Glyceraldehyde dehydrogenase (EC 1.2.1.3), encoded by WP_068173271.1.

Redox Metabolism
- Formaldehyde + H2O + Nicotinamide adenine dinucleotide -> Formate + 2 H+ + Nicotinamide adenine dinucleotide - reduced in the cytosol. Aldehyde dehydrogenase  formaldehyde  NAD (EC 1.2.1.46), encoded by WP_068173271.1.

Sulfur metabolism
- Reduced FMN + O2 + Taurine -> Aminoacetaldehyde + FMN + H+ + H2O + Sulfite in the cytosol. FMNH2 dependent monooxygenase, encoded by WP_068168462.1.
- Aminoacetaldehyde + H2O + Nicotinamide adenine dinucleotide -> Glycine + 2 H+ + Nicotinamide adenine dinucleotide - reduced in the cytosol. Aminoacetaldehyde oxidation, no gene assigned.

beta-Alanine metabolism
- Beta-Alanine + Pyruvate <-> L-Alanine + Malonate semialdehyde in the cytosol. B alanine pyruvate aminotransferase (EC 2.6.1.18), no gene assigned.

Respiratory chain
- 2 H+ [cytosol] + 2 Ferricytochrome c-553 [cytosol] + Menaquinol 6 [cytosol] -> 4 H+ [extracellular space] + Menaquinone 6 [cytosol] + 2 Ferrocytochrome c-553 [cytosol]. BC10 new, no gene assigned.
- D-Lactate + Menaquinone 6 -> Pyruvate + Menaquinol 6 in the cytosol. LDH D1, encoded by WP_068170890.1.

Alternate Carbon and Nitrogen source, Amines and Polyamines Metabolism
- Betaine aldehyde + H2O + Nicotinamide adenine dinucleotide phosphate -> Glycine betaine + 2 H+ + Nicotinamide adenine dinucleotide phosphate - reduced in the cytosol. Betaine-aldehyde dehydrogenase (EC 1.2.1.8), no gene assigned.

Aromatic Compound degradation
- Coenzyme A + 4 H+ + O-Succinylbenzoyl-CoA <-> Succinyl-CoA + Benzoyl-CoA in the cytosol. Benzoylsuccinyl-CoA thiolase, no gene assigned.
- 4 H+ + Succinyl-CoA + Benzoate <-> Succinate + Benzoyl-CoA in the cytosol. Succinyl:benzoate CoA transferase, no gene assigned.

Aromatic Compounds Degradation, Toluene Pathway
- O2 + Catechol -> 2-Hydroxymuconate semialdehyde in the cytosol. Catechol 2 3 dioxygenase (EC 1.13.11.2), no gene assigned.
- H2O + 2-Hydroxymuconate semialdehyde -> Formate + 2 H+ + 2-Oxopent-4-enoate in the cytosol. 2 hydroxymuconic semi aldehyde (EC 3.7.1.9), encoded by WP_068170009.1.

ROS Detoxification
- 2 H+ + Hydrogen peroxide + 2 Ferrocytochrome c-553 -> 2 H2O + 2 Ferricytochrome c-553 in the cytosol. CCP (EC 1.11.1.5), encoded by WP_068171382.1.

Other Amino Acid Metabolism
- Choline + Nicotinamide adenine dinucleotide -> Betaine aldehyde + H+ + Nicotinamide adenine dinucleotide - reduced in the cytosol. Choline dehydrogenase (EC 1.1.1.1), encoded by WP_068169481.1.
- L-Alanine + Reduced glutathione -> Cys-Gly + 5 L Glutamyl L alanine in the cytosol. G glutamyltransferase (EC 2.3.2.2), encoded by WP_084366939.1.

Pyrimidine metabolism
- CTP + H+ + H2O -> Ammonium + UTP in the cytosol. DCTP deaminase (EC 3.5.4.13), encoded by WP_068173414.1.
- DUMP + H+ + 5,10-Methylenetetrahydrofolate + Nicotinamide adenine dinucleotide phosphate - reduced -> DTMP + Nicotinamide adenine dinucleotide phosphate + 5,6,7,8-Tetrahydrofolate in the cytosol. Thymidylate synthase (FAD dependent) (EC 2.1.1.148), encoded by WP_068170185.1.

Secondary transporters
- 2-Dehydro-3-deoxy-D-gluconate [extracellular space] + H+ [extracellular space] <-> 2-Dehydro-3-deoxy-D-gluconate [cytosol] + H+ [cytosol]. 2-dehydro-3-deoxy-D-gluconate transport via proton symport, reversible, no gene assigned.

Folate biosynthesis
- Dihydroneopterin -> Glycolaldehyde + 2 Amino 4 hydroxy 6 hydroxymethyl 7 8 dihydropteridine in the cytosol. Dihydroneopterin aldolase, encoded by WP_068169316.1.
- 4-Aminobenzoate + 2 Amino 4 hydroxy 6 hydroxymethyl 7 8 dihydropteridine -> Dihydropteroate + H2O in the cytosol. Dihydropteroate synthase, encoded by WP_084366920.1.

Riboflavin metabolism
- GTP + 3 H2O -> Formate + 2 H+ + Diphosphate + 2 5 Diamino 6 hydroxy 4 5 phosphoribosylamino pyrimidine in the cytosol. GTP cyclohydrolase II, encoded by WP_068167618.1.
- H+ + H2O + 2 5 Diamino 6 hydroxy 4 5 phosphoribosylamino pyrimidine -> 5-Amino-6-(5'-phosphoribosylamino)uracil + Ammonium in the cytosol. Diaminohydroxyphosphoribosylaminopyrimidine deaminase, encoded by WP_068167622.1.

Energy Metabolism
- 2 Fe3+ [extracellular space] + Ubiquinol [cytosol] -> 2 Fe2+ [extracellular space] + 2 H+ [extracellular space] + Ubiquinone [cytosol]. Quinon:iron(III) oxidoreductase, no gene assigned.

Membrane bioenergetics
- FMN + H+ + Nicotinamide adenine dinucleotide phosphate - reduced -> Nicotinamide adenine dinucleotide phosphate + Flavin mononucleotide reduced in the cytosol. FMN reductase  NADPH dependent, encoded by WP_068171161.1.

Photosynthesis
- H+ + Nicotinamide adenine dinucleotide phosphate + 2 Reduced ferredoxin <-> Nicotinamide adenine dinucleotide phosphate - reduced + 2 Oxidized ferredoxin in the cytosol. Ferredoxin---NADP+ reductase (EC 1.18.1.2), no gene assigned.

Glycolysis
- Flavin adenine dinucleotide oxidized [cytosol] + D-Gluconate [periplasm] <-> Flavin adenine dinucleotide reduced [cytosol] + 2-Dehydro-D-gluconate [periplasm]. GADktpp (EC 1.1.99.3), encoded by WP_068173165.1 and WP_084367280.1.

Membrane Metabolism
- 5 L Glutamyl L alanine -> L-Alanine + 5-Oxoproline in the cytosol. GGLUCT2, no gene assigned.

Galactose metabolism
- H2O + Tryptophanyl-beta-D-glucuronide -> D-Glucuronate + H+ + L-Tryptophan in the cytosol. Beta-glucuronidase (tryptophanyl), no gene assigned.
- L-Tryptophan + UDP-D-glucuronate <-> UDP + Tryptophanyl-beta-D-glucuronide in the cytosol. Glucuronosyltransferase (tryptophanyl), no gene assigned.

Glyoxylate and dicarboxylate metabolism
- Glyoxylate + H2O + Nicotinamide adenine dinucleotide -> 2 H+ + Nicotinamide adenine dinucleotide - reduced + Oxalate in the cytosol. Glyoxylate oxidase, encoded by WP_068173271.1.

Glyoxylate Metabolism
- Glyoxylate + H+ + Nicotinamide adenine dinucleotide - reduced -> Glycolate + Nicotinamide adenine dinucleotide in the cytosol. Glycolate dehydrogenase (NAD) (EC 1.1.1.79), encoded by WP_068168362.1 or WP_068173264.1.
- Glyoxylate + H+ + Nicotinamide adenine dinucleotide phosphate - reduced -> Glycolate + Nicotinamide adenine dinucleotide phosphate in the cytosol. Glycolate dehydrogenase (NADP) (EC 1.1.1.79), encoded by WP_068168362.1 or WP_068173264.1.

Calvin cycle/Pentose phosphate pathway
- (R)-S-Lactoylglutathione <-> Reduced glutathione + Methylglyoxal in the cytosol. Glyoxalase I; Ni-dependent (EC 4.4.1.5), encoded by WP_068172501.1.

Glutathione metabolism
- 2 Reduced glutathione + Hydrogen peroxide -> Oxidized glutathione + 2 H2O in the cytosol. Glutathione peridoxase (EC 1.11.1.9), encoded by WP_068169527.1.
- ATP + 2 H2O + 5-Oxoproline -> ADP + L-Glutamate + H+ + Phosphate in the cytosol. 5-Oxoproline amidohydrolase (ATP-hydrolysing) (ir) (EC 3.5.2.9), no gene assigned.

Butanoate metabolism
- CO2 + H2O <-> H+ + Bicarbonate in the cytosol. HCO3 equilibration reaction (EC 4.2.1.1), encoded by WP_068169914.1 (can also be spontaneous).

Citrate cycle (TCA cycle)
- Isocitrate + Nicotinamide adenine dinucleotide <-> 2-Oxoglutarate + CO2 + Nicotinamide adenine dinucleotide - reduced in the cytosol. Isocitrate dehydrogenase (NAD) (EC 1.1.1.41), encoded by WP_068171531.1.

1 2 Propanediol Catabolism
- Coenzyme A + Nicotinamide adenine dinucleotide + Propanal <-> H+ + Nicotinamide adenine dinucleotide - reduced + Propanoyl-CoA in the cytosol. Methylmalonate-semialdehyde dehydrogenase (propanol) (EC 1.2.1.87), no gene assigned.

NAD Metabolism
- ATP + Deamino-NAD+ + L-Glutamine + H2O -> AMP + L-Glutamate + H+ + Nicotinamide adenine dinucleotide + Diphosphate in the cytosol. Nicotinate-mononucleotide adenylyltransferase (EC 6.3.5.1), encoded by WP_068172813.1.
- H2O + NMN -> Phosphate + N Ribosylnicotinamide C11H15N2O5 in the cytosol. Nicotinamide ribonucleotide phosphohydrolase (EC 3.1.3.5), no gene assigned.

Biomass and maintenance functions
- ATP + H2O -> ADP + H+ + Phosphate in the cytosol. Nucleoside-triphosphatase (ATP) (EC 3.6.4.9), encoded by WP_068170473.1 or WP_068173427.1.
- ATP + H2O -> ADP + H+ + Phosphate in the cytosol. ATP maintenance requirement (EC 3.6.1.15, 3.6.1.3, 3.6.1.5), spontaneous (no gene).

Nitrite metabolism
- Nitrate + Reduced thioredoxin -> H2O + Nitrite + Oxidized thioredoxin in the cytosol. NTRARz, encoded by WP_068167542.1.

Amino Acid Metabolism
- N2-Acetyl-L-ornithine + L-Glutamate <-> N-Acetyl-L-glutamate + Ornithine in the cytosol. Ornithine transacetylase (EC 2.3.1.35), encoded by WP_068170427.1 or WP_068173232.1.
- ATP + Coenzyme A + 4-Hydroxyphenylacetate -> AMP + Diphosphate + 4 Hydroxyphenylacetyl CoA C29H42N7O18P3S in the cytosol. Phenylacetate-CoA ligase (hydroxyphenylacetate) (EC 6.2.1.-), encoded by WP_068173383.1.

Aromatic Acid Breakdown
- Phenylacetic acid [extracellular space] <-> Phenylacetic acid [periplasm]. Phenylacetic acid transport via outer membrane porin, encoded by WP_068167755.1 or WP_068168992.1.

Central Metabolism
- Coenzyme A + Pyruvate + Ferredoxin (oxidized form 4:2) -> Acetyl-CoA + CO2 + H+ + Ferredoxin (reduced form 4:2) in the cytosol. Pyruvate synthase, no gene assigned.

Respiration
- ATP + Diphosphate -> ADP + Inorganic triphosphate in the cytosol. Polyphosphate kinase, encoded by WP_084366790.1.

Nucleotides and nucleic acids
- ATP + N2-Formyl-N1-(5-phospho-D-ribosyl)glycinamide + L-Glutamine + H2O -> ADP + 2-(Formamido)-N1-(5-phospho-D-ribosyl)acetamidine + L-Glutamate + 2 H+ + Phosphate in the cytosol. Phosphoribosylformylglycinamidine synthase (EC 6.3.5.3), encoded by WP_068172080.1 and WP_068172081.1 and WP_068172087.1.
- 2 H2O + O2 + Urate -> Allantoin + CO2 + Hydrogen peroxide in the cytosol. Uricase (EC 1.7.3.3), encoded by WP_068168354.1.

Vitamin B6 metabolism
- O2 + Pyridoxine -> Hydrogen peroxide + Pyridoxal in the cytosol. Pyridoxine oxidase (EC 1.4.3.5), encoded by WP_068173710.1.

Alternate Carbon source
- H2O + Raffinose -> D-Fructose + Melibiose in the periplasm. Raffinose hydrolase (EC 3.2.1.26), no gene assigned.

Oxidoreduction of electron transfer metabolites
- H+ + Nicotinamide adenine dinucleotide phosphate - reduced + Succinyl-CoA <-> Coenzyme A + Nicotinamide adenine dinucleotide phosphate + Succinic semialdehyde in the cytosol. Succinyl-coA reductase (NADPH) (EC 1.2.1.76), encoded by WP_068173255.1.

Cofactor and Prosthetic Group Metabolism
- Hydrogen peroxide + Reduced thioredoxin -> 2 H2O + Oxidized thioredoxin in the cytosol. Hydrogen peroxide reductase (thioredoxin) (EC 1.11.1.16), encoded by (WP_068167626.1 and WP_068172378.1) or (WP_068171654.1 and WP_068172378.1).

Tryptophan metabolism
- 2-Oxoglutarate + L-Tryptophan <-> L-Glutamate + Indolepyruvate in the cytosol. Tryptophan transaminase (EC 2.6.1.27), encoded by WP_068173245.1.